One subsystem of EMBL GEMs Leptospira kmetyi serovar Malaysia str Bejo Iso9, a genome-scale metabolic model of Leptospira kmetyi serovar Malaysia str Bejo Iso9: 3 reactions.
The model file names no subsystems; reactions are grouped by the subsystem or pathway that their identifiers have in BiGG, VMH, KEGG or MetaCyc, so a group may be only a fragment of its pathway.

1. Fatty acid biosynthesis (n-C10:0)
   Acetoacetyl-ACP + 11 H+ + 3 Malonyl-[acyl-carrier protein] + 8 NADPH -> 3 Acyl carrier protein + 3 CO2 + Decanoyl-ACP (n-C10:0ACP) + 4 H2O + 8 NADP+  (cytosol)

2. Fatty acid biosynthesis (n-C12:0)
   Decanoyl-ACP (n-C10:0ACP) + 3 H+ + Malonyl-[acyl-carrier protein] + 2 NADPH -> Acyl carrier protein + CO2 + Dodecanoyl-ACP (n-C12:0ACP) + H2O + 2 NADP+  (cytosol)

3. Fatty acid biosynthesis (n-C14:1)
   Dodecanoyl-ACP (n-C12:0ACP) + 2 H+ + Malonyl-[acyl-carrier protein] + NADPH -> Acyl carrier protein + CO2 + H2O + NADP+ + Cis-tetradec-7-enoyl-[acyl-carrier protein] (n-C14:1)  (cytosol)

Subsystem: Fatty acid synthesis